A KEGG organism pathway
Organism: Marinomonas posidonica (Prokaryotes > Bacteria > other Gammaproteobacteria > Marinomonas)
Projected from a reference pathway through KEGG orthologs, so not all of it need apply to this organism.
Only part of this genome's gene assignments is listed here.

Reactions:
UDP-N-acetyl-alpha-D-glucosamine => UDP-3-O-(3-hydroxytetradecanoyl)-N-acetylglucosamine. (3R)-3-Hydroxytetradecanoyl-[acyl-carrier protein] + UDP-N-acetyl-alpha-D-glucosamine <=> Acyl-carrier protein + UDP-3-O-(3-hydroxytetradecanoyl)-N-acetylglucosamine (R04567, EC 2.3.1.129). Catalysed by UDP-N-acetylglucosamine acyltransferase: Mar181_2618.
Lauroyl-KDO2-lipid IV(A) => KDO2-lipid A. Tetradecanoyl-[acp] + Lauroyl-KDO2-lipid IV(A) <=> KDO2-lipid A + Acyl-carrier protein (R05075, EC 2.3.1.243). Catalysed by lauroyl-Kdo2-lipid IVA myristoyltransferase: Mar181_0047.
(9Z)-Hexadec-9-enoyl-KDO2-lipid IV(A) => Palmitoleoyl-myristoyl-KDO2-lipid A. Tetradecanoyl-[acp] + (9Z)-Hexadec-9-enoyl-KDO2-lipid IV(A) <=> Palmitoleoyl-myristoyl-KDO2-lipid A + Acyl-carrier protein (R12197, EC 2.3.1.243). Catalysed by lauroyl-Kdo2-lipid IVA myristoyltransferase: Mar181_0047.

Other genes on the map:
Mar181_0509: O-antigen polymerase [K02847; EC 2.4.99.26]

This pathway is Lipopolysaccharide biosynthesis - Marinomonas posidonica.
KEGG pathway mpc00540
Class: Metabolism > Glycan biosynthesis and metabolism

Lipopolysaccharide (LPS) is the major component of the outer membrane of Gram-negative bacteria consisting of three domains: a hydrophobic anchor called lipid A, a non-repeating core oligosaccharide (OS) and a repetitive glycan polymer called O-antigen or O-polysaccharide (O-PS). The enzymes for the biosynthesis of lipid A are well conserved among Gram-negative bacterial species. The core OS connecting lipid A with O-antigen is divided into inner and outer parts. Five core types, K-12 and R1-R4, are identified in Escherichia coli, with the common inner part composed of Kdo (ketodeoxyoctulosonic acid) and Hep (heptose) residues and the outer part made of various sugar residues. O-antigen is the most variable part used for serotyping of pathogenic Escherichia coli, where about 170 types are known. All three domains are involved in toxicity, pathogenicity, antimicrobial resistance and other activities.

Modules complete in this genome:
KDO2-lipid A biosynthesis, Raetz pathway, LpxL-LpxM type (M00060)
